A KEGG organism pathway
Organism: Cellulomonas dongxiuzhuiae (Prokaryotes > Bacteria > Actinomycetota > Cellulomonas)
Projected from a reference pathway through KEGG orthologs, so not all of it need apply to this organism.
Only part of this genome's gene assignments is listed here.

## Reactions
- 5-Oxopentanoate <=> Glutarate. 5-Oxopentanoate + NAD+ + H2O <=> Glutarate + NADH + H+ (R02401, EC 1.2.1.20). Catalysed by succinate-semialdehyde dehydrogenase / glutarate-semialdehyde dehydrogenase: KKR89_07445, KKR89_12795.
- Acetoacetyl-CoA => Acetyl-CoA. 2 Acetyl-CoA <=> CoA + Acetoacetyl-CoA (R00238, EC 2.3.1.9). Catalysed by acetyl-CoA C-acetyltransferase: KKR89_14640.
- Enzyme N6-(dihydrolipoyl)lysine => Enzyme N6-(lipoyl)lysine. Enzyme N6-(dihydrolipoyl)lysine + NAD+ <=> Enzyme N6-(lipoyl)lysine + NADH + H+ (R07618, EC 1.8.1.4). Catalysed by dihydrolipoyl dehydrogenase: lpdA (KKR89_10645).

This pathway is Lysine degradation - Cellulomonas dongxiuzhuiae.
KEGG pathway cdon00310
Class: Metabolism > Amino acid metabolism
